Organism: Shewanella loihica PV-4. Proteins placed by automatic annotation (unreviewed entries).

Member: 6-carboxytetrahydropterin synthase (EC 4.1.2.50). Genes: Shew_1473 (A3QCZ2)
  7,8-dihydroneopterin 3'-triphosphate + H2O = 6-carboxy-5,6,7,8-tetrahydropterin + triphosphate + acetaldehyde + 2 H(+) [RHEA:27966]
Member: 7-carboxy-7-deazaguanine synthase (EC 4.3.99.3). Genes: queE (Shew_2061, A3QEM9)
  6-carboxy-5,6,7,8-tetrahydropterin + H(+) = 7-carboxy-7-carbaguanine + NH4(+) [RHEA:27974]

Pathway: 7-cyano-7-deazaguanine biosynthesis (purine metabolism) in Shewanella loihica PV-4.
